Organism: Triticum aestivum
Source: PlantRegMap (part 11 of 12)

Genes with the motif in their promoter, continued:
Traes_4AS_6E6C9CC37, TRAES3BF044100080CFD_g, Traes_4DS_D2FB2C31D, TRAES3BF272800010CFD_g, Traes_6AS_ABAB7D00C, Traes_7BL_716318CAD, TRAES3BF045500210CFD_g, Traes_4BS_9940A14C1, Traes_5DL_C48FC795E, Traes_5DL_B772C2382, TRAES3BF153400020CFD_g, Traes_5DL_E384942A61, Traes_7AS_FB84A20DF, Traes_1DL_375A4DFBA, Traes_1DS_444548F9B, Traes_1BS_397574C37, Traes_6AL_7F5BA14BE, Traes_4BL_F7ADB6D0E, Traes_4BL_5E09B89F5, Traes_2BS_DD0D9084C, Traes_5DS_82EE2BEBC, Traes_2DL_8F24AEC6D, Traes_4AL_F3BA3F9FB, Traes_4DL_78106604F, Traes_2DL_5F40C7E14,
Traes_2BS_4FF4CEA9F, Traes_7DL_98FC4C336, Traes_7AS_1D7969D3E, Traes_4AL_2C4BE8B75, TRAES3BF169000050CFD_g, Traes_4AL_DE5B25940, Traes_2BL_8E652062B, Traes_1BL_80A1C84CE, Traes_6BS_4CA215D31, Traes_1DL_42AF2107B1, Traes_2BL_A6336460A, TRAES3BF105800110CFD_g, Traes_5BL_5EB1D5813, Traes_5BL_7E8BF5364, Traes_4BS_013AC580B, Traes_1BS_A1BC9EE55, Traes_1AS_C4DE5BC65, Traes_3DL_45CBC5C06, Traes_1AS_3E09368A5, Traes_2BS_14A78E8AD, Traes_4AL_D5A87654A, Traes_6DL_FC443E801, Traes_4AL_9C8E398AD1, Traes_4BS_EE927A47A, Traes_6DS_93C7DA226,
TRAES3BF060500190CFD_g, Traes_5DL_8B266EC63, Traes_2BL_2C1B04730, Traes_5DL_3C9B69EA2, Traes_1AL_E2E3A13E8, Traes_4AL_E47637735, Traes_1BS_613E9DBA6, Traes_6AS_D2C4B6408, Traes_6BS_67DF198CC, Traes_4DL_E38E013CD, Traes_3AL_5055EA002, Traes_1BL_DA6486931, Traes_2DL_B83400298, Traes_4BL_2CD9C3DDC, Traes_2DS_B44C1979E, Traes_4DS_FD243828E, Traes_4BL_D4065CF2F, Traes_2DS_970A1A8BC, Traes_5BL_C37C4BB96, TRAES3BF024100050CFD_g, Traes_3AL_34865D5E1, TRAES3BF270500120CFD_g, Traes_4BS_E40B9CFCA, Traes_1BL_0EE51E57F, Traes_6AS_2AA7024FD,
Traes_7DS_317CED11F, Traes_5BL_34593C7D1, Traes_5BS_D120E428B, Traes_2DL_8BD9DC3DF, TRAES3BF089000200CFD_g, Traes_7DL_C24E4735D, Traes_6DL_3E51D4306, Traes_6AL_45AADCA03, Traes_5BS_BA0400E10, TRAES3BF013000030CFD_g, Traes_3DL_9B95CA291, Traes_5BL_91AB4844C, Traes_7AS_1D2C0AF97, TRAES3BF046300090CFD_g, Traes_1AS_CAED62262, Traes_2DS_10E998B46, Traes_6AS_6EF7B8338, TRAES3BF010400210CFD_g, TRAES3BF111600230CFD_g, Traes_2BL_429364671, Traes_2DL_EB64B73051, TRAES3BF109900050CFD_g, Traes_2DL_C6C4CFB34, Traes_1BL_693AAEFE5, Traes_5DL_ACF5B668F,
Traes_4AL_286F71214, Traes_2BL_5B0460EA4, TRAES3BF041000080CFD_g, Traes_3AL_F3B250D36, Traes_4DL_23BF1E242, Traes_2DL_BC053DFBB, Traes_4DS_7D8A5F90B, Traes_5DL_4C8A4AD20, Traes_1AL_EA8BACE9E, Traes_4BL_E3F18AE5F, Traes_5BS_FC54F9BEA, Traes_7DL_2A7A52F15, Traes_6AL_2A11939F7, Traes_5DL_3E5DAFBC3, Traes_1AL_C74CE5520, TRAES3BF035200200CFD_g, Traes_2DL_33ECF2D6A, Traes_1DL_0CDB6989D, Traes_6DL_77B01B237, Traes_5BS_EB9178D55, Traes_3DS_CAACFE130, Traes_7DL_976FAF094, Traes_4AL_D971AF25D, Traes_2AL_D83430259, Traes_4AS_F0BE29CA6,
TRAES3BF008800190CFD_g, Traes_4AS_2AEBB48FC, Traes_4BS_8D99FAB9A, Traes_3B_AFA81CB35, EPlTAEG00000004909, Traes_5BL_83F8A6562, Traes_2DL_FB05BCBCD, Traes_5AS_FA30F12DE, Traes_5BL_213C8B59D, Traes_4DL_4EE7DFCCD, Traes_5BL_A8C19DCED1, Traes_1BS_630DF4A9E, Traes_1AS_5D109EEF0, Traes_5BS_E660355D6, Traes_1BS_58A88E482, TRAES3BF027700160CFD_g, TRAES3BF093200240CFD_g, Traes_1AL_4273DEC3A, Traes_7AS_46F7C3B0B, Traes_6DL_368E5ECD5, Traes_5DL_EC0A8E029, Traes_6DL_E4AD5269F, Traes_2DS_D9597124C, Traes_4DS_239349865, Traes_4AL_F415BFF34,
Traes_1BS_D4B1D6A47, Traes_5BS_50254EC7B, Traes_5BL_A6854B422, Traes_4AS_6C1B9424E, Traes_1DS_2F0647A8D, TRAES3BF010400540CFD_g, Traes_1AL_45CCDA8B1, Traes_2DS_9698ADBC2, Traes_6BS_8763579A7, TRAES3BF278000030CFD_g, Traes_6AL_094ED264A, Traes_1DL_3C82599EB, Traes_6AS_B4A2C27FA, TRAES3BF035700080CFD_g, Traes_1AS_73C2E93D4, TRAES3BF040500010CFD_TG, Traes_7AS_C3DAAB151, Traes_1DL_E61F08FB6, EPlTAEG00000002774, Traes_3DL_1D86669CA, Traes_4AS_C26858DB5, Traes_4AL_0BBAFF5C6, Traes_3DL_6AC24A37E, Traes_6AS_F7B50CFC6, Traes_4DS_5C97A5F91,
Traes_3AS_4310A2281, Traes_2BL_22F5E46DC, Traes_1BS_7CD83DD0A, Traes_4DS_E99B50387, Traes_5BL_46BE940B0, Traes_2BS_15DB0F896, TRAES3BF035200100CFD_g, TRAES3BF117100110CFD_g, Traes_7DL_1AD89280A, Traes_2DL_C3AC6E898, Traes_4AL_0021A0CA6, Traes_4BL_833C78FD1, Traes_7DL_939815ECB, TRAES3BF065000030CFD_g, Traes_7AL_088A3A35F, Traes_4DL_1182FEFC9, Traes_2BL_971EF25B5, Traes_5AL_C4B4147FA, Traes_4DS_098602D4D, Traes_7DL_322B90BB1, Traes_2DS_0A4ECBCC5, TRAES3BF091400250CFD_g, Traes_2AL_1883527BF, Traes_7DS_AF0B73B2C, TRAES3BF108400020CFD_g,
TRAES3BF089500150CFD_g, Traes_3B_DCC44A0F4, Traes_5BL_6231D2EE71, TRAES3BF003100030CFD_g, Traes_4AS_7E836A0E2, Traes_2AS_7329E7877, Traes_7BS_33FEE17C4, Traes_2AS_8782E41C8, Traes_4DS_38E8ECB52, Traes_6AL_F41368542, TRAES3BF052800020CFD_g, TRAES3BF093300030CFD_g, Traes_7AL_4F267DBCF, Traes_5DL_524A2F400, TRAES3BF076300020CFD_g, Traes_1AL_744933633, Traes_7BS_D786F1C22, Traes_5BL_4FE938B74, Traes_5DL_E0456129E, Traes_7BS_368E1FE76, Traes_4DL_7A6B3C5B4, Traes_6AS_AFF47E71C, TRAES3BF045900020CFD_g, Traes_2BS_55779CEDE, Traes_2BL_3F39175C4,
Traes_4AL_26567AFFC, Traes_6AS_D90898F66, Traes_5DL_C70900421, Traes_4BS_27217AD61, Traes_6DS_2D5442E04, Traes_1AL_0E2636C97, Traes_6AS_A938111EE, Traes_6DS_58A028133, Traes_1AS_DC6B18EE0, Traes_4AL_A47C2A0A3, Traes_4DL_DD419B2D0, Traes_3B_93664BC42, Traes_2DL_A381337F4, Traes_1AL_5A928082D, Traes_1DS_C96F68E28, Traes_3AL_0F225F517, Traes_5DL_1CD013FAD, Traes_2DL_4F03E49E7, Traes_1DL_9D130D406, TRAES3BF086400010CFD_g, Traes_1AS_20FF2F450, Traes_4AL_FAB289E82, Traes_1AL_3DD474DFC, Traes_2BL_6C8D4FFBA, Traes_3DS_44695941E,
Traes_6BL_0E2878A16, Traes_2BL_445635C65, Traes_4BL_548128927, Traes_4AS_37DF23EFD, Traes_6DL_BA85EE462, Traes_1BS_F781950DB, Traes_5BL_FC4E5FB7C, Traes_2BL_7713B3533, Traes_2AL_BC7774554, Traes_5BL_CDCA9D76E, Traes_5BL_650AEB81E2, Traes_5BL_FD042A23E, Traes_5BL_8C56FDC64, Traes_4DL_BC7EB3851, Traes_1BS_4BA296C26, Traes_2BS_8684E0E15, Traes_6BS_60289FA38, TRAES3BF042200010CFD_g, TRAES3BF102700140CFD_g, Traes_1BS_698E360E5, Traes_1AL_7CA10952F, Traes_4BS_AD68F1484, TRAES3BF026000020CFD_g, TRAES3BF064800020CFD_g, TRAES3BF027700070CFD_g,
TRAES3BF118300060CFD_g, Traes_2DL_2E941BCE8, TRAES3BF065400070CFD_g, TRAES3BF003300110CFD_g, TRAES3BF010400070CFD_g, Traes_4AL_2FC8027D2, Traes_2BL_69E6AB6D1, Traes_4AL_BB919E3D0, TRAES3BF098600050CFD_g, Traes_6AS_1E524A2D6, Traes_1BS_F54A0F09C, TRAES3BF002600060CFD_g, Traes_2DS_A8882442F, Traes_7DL_F678CB096, Traes_4DL_991239177, Traes_5BL_775E720CC, Traes_5DS_FF7A5D509, Traes_2AL_788421D47, TRAES3BF014300010CFD_g, Traes_7AS_9AB6D9A31, TRAES3BF035200120CFD_g, Traes_5DL_3F362E9A5, Traes_4BL_527FF3DD8, Traes_2AS_7A127A218, Traes_1AS_214E1A07F,
Traes_5BL_9C48DD2AC, Traes_2DL_5E0E44CA3, TRAES3BF117200040CFD_g, Traes_5DS_364FCE371, Traes_3AL_078057859, Traes_6DL_865644EC4, Traes_7DL_BB8F44D7A, Traes_1AL_8A5C5F2EA, Traes_4DS_5810B88C4, TRAES3BF049000020CFD_g, Traes_4AS_6E7C4CDB4, Traes_1BS_EBE6B9169, Traes_1BL_7D371727A, Traes_3DS_08CEC0C15, TRAES3BF062500090CFD_g, Traes_5AS_9C4E6CE77, Traes_4AL_2F0A77294, Traes_1AS_7C959A2E7, Traes_5DS_F7C4C2EC0, Traes_4BS_77B906A4F, Traes_5BL_3CF239564, Traes_2BS_7AA593074, TRAES3BF071200030CFD_g, Traes_7DL_5EC6A803A, Traes_7DL_552C7437F,
TRAES3BF175100090CFD_g, Traes_5DL_CF65EC5FA, Traes_5BL_29EA774C1, Traes_5AL_4E293EC57, Traes_5DL_A95A73FFE, Traes_2BL_BEFA08E9D, TRAES3BF100100020CFD_g, Traes_2DL_195C166BE, Traes_2BL_1134DDCF1, Traes_7DS_88A1B6762, Traes_2BS_E5FC13D41, Traes_2DS_2EC803D72, Traes_4BS_097C26EB0, Traes_5BL_B26F674CF, Traes_7DL_F849918EA, Traes_4AS_C710FA713, Traes_1BS_4AAE1B57A, Traes_1AL_F4304F02B, TRAES3BF151800020CFD_g, Traes_2BS_87FFE89A3, TRAES3BF279600010CFD_g, Traes_2DS_FC7D2B346, TRAES3BF101100100CFD_g, Traes_2DS_6136C373E, Traes_2BL_44AF6C8FD,
Traes_2AL_3A3918F92, Traes_2AS_33FC65871, Traes_5BS_65843C3D8, Traes_2BL_6AEE8AC28, Traes_2AL_D6F695EF9, Traes_4DS_6D029A40F, Traes_6BS_C0509A59B, Traes_1BL_F6B656799, Traes_7AS_E86FB0B19, Traes_2AS_E6EB3AD7D, Traes_2AL_586D38EC1, Traes_7AS_AE277A1F31, Traes_6AS_710E62055, Traes_6AS_5368392C71, Traes_2BL_F58ADB135, Traes_1BS_DBE61AB2F, TRAES3BF022700010CFD_g, Traes_4AS_292B92C84, Traes_4BS_E2D98F71C, Traes_3B_15174C05C, Traes_2DL_BD9A8D711, TRAES3BF067800160CFD_g, TRAES3BF103100040CFD_g, TRAES3BF012600080CFD_g, EPlTAEG00000007384,
Traes_4DS_75ADC8B4C, Traes_5BL_A1D3A3447, Traes_5DL_E8A36241B1, Traes_6AL_8EAF9EFE2, Traes_5AL_7DC777E7D, Traes_6DS_0B368B45D, Traes_4AL_D7CEEBE8C, Traes_5BL_EFB550AE3, Traes_2AL_54BA1A73C, Traes_1AL_C8A2D7C80, Traes_4AL_6D9194FD5, TRAES3BF072100010CFD_g, Traes_2BL_76602B381, Traes_3AS_4446297C5, TRAES3BF072400080CFD_g, Traes_2AL_0784BA198, Traes_5DL_86102CD25, Traes_2DS_207CC9722, Traes_1DS_571BDA15D, Traes_4AL_3AE0F6921, Traes_4AL_142D09867, Traes_2BL_E5CF124F6, Traes_1BL_7DF4DFB16, Traes_2BL_98FD69864, Traes_4BS_246DF1F56,
Traes_5AL_865411218, Traes_2DS_86168511B, TRAES3BF136200010CFD_g, Traes_2DL_828315764, TRAES3BF007300570CFD_g, Traes_4BL_760143D11, Traes_2BL_D5FCF8120, Traes_1DL_E209C2538, Traes_4AL_6752FAFB9, Traes_6DS_DDDDD4154, Traes_1DL_AFFDA6B8B, Traes_2BS_D4E86AAA6, TRAES3BF033700010CFD_g, Traes_5DL_EF8A013FC, Traes_4BS_5EC01BC81, Traes_4DS_6A7EDE503, Traes_6DS_0F1335DA2, Traes_2AL_7BD3C659E, Traes_7AL_C0C01CA86, Traes_5DL_BDED71E0D, Traes_5BL_1E751EF1F, Traes_4AL_F63553192, Traes_5DS_2D5BBEAAE, EPlTAEG00000007152, Traes_1AS_F5A8841D2,
Traes_5DL_AB1CB70B9, TRAES3BF037100030CFD_g, Traes_4DL_2E9CE89D9, Traes_4DL_0D686202A, Traes_2BS_8ECA7EEB5, Traes_5BL_F2A064B85, Traes_6DL_190FBCEF8, Traes_6DL_6B6883C04, TRAES3BF070800060CFD_g, TRAES3BF082500030CFD_g, Traes_5BL_CE86730FB, Traes_1AS_D4B055319, TRAES3BF040300050CFD_g, Traes_4DS_3D22096F1, Traes_5DL_97B48EEBC, Traes_1DS_B212BEF3B, TRAES3BF102200100CFD_g, Traes_5DL_4E67E0243, Traes_5DL_6B367A19C, Traes_4DL_5BBB45AF3, Traes_2DS_9308624BE1, Traes_3B_B84D5E326, TRAES3BF001000010CFD_g, Traes_4AL_1C012F972, Traes_5DL_B97546DA11,
TRAES3BF080100190CFD_g, Traes_2DS_D58C49346, Traes_2BL_55007EC0A, Traes_2BL_939853C70, Traes_5BL_D88C595191, Traes_1AL_CF3021408, TRAES3BF077500050CFD_g, TRAES3BF118100050CFD_g, Traes_6AS_8D2111A83, TRAES3BF052600010CFD_g, Traes_6DS_7469142ED, TRAES3BF152900010CFD_g, Traes_2AL_C96C9A8B1, Traes_6AL_C1381DF3E, Traes_2BL_354F33780, Traes_2BL_07974A6FC, Traes_7AS_BC38CEEE2, Traes_6DL_EEF108310, TRAES3BF091800070CFD_g, Traes_4DL_7F5DAE92B, Traes_4DL_8F8167BDE, Traes_7DL_F0110933B, Traes_1BL_3701BC0C0, Traes_2BL_5E868851D, Traes_2AL_C4622C807,
Traes_7DL_CCA411DA2, Traes_4DS_BCEF8A384, Traes_6DL_A371A79DF, EPlTAEG00000002757, TRAES3BF079400030CFD_g, Traes_5AL_3B1FFF708, Traes_2AS_B16D5ED9F, Traes_4AL_D8B519897, Traes_4AL_0003F8931, Traes_4BL_1F72778C2, Traes_1BS_6DFADDF00, Traes_4AL_07DD1A9CD, Traes_4BL_C412880AE, Traes_2BS_DB7A3CB5B, Traes_4AL_BF2AC1022, TRAES3BF034000060CFD_g, Traes_7DL_7B7ACB8BF, Traes_2BL_125A998F2, Traes_7AL_90BFDDFAE, Traes_2AS_C0704A2F51, Traes_2DL_73E399C45, Traes_1DS_48A4B1832, Traes_2AL_027758FFE, Traes_1BL_076E3482A, Traes_5AS_F41E569E2,
TRAES3BF037900080CFD_g, Traes_1DS_32958E4C2, Traes_7DL_286C2C80B, Traes_2DS_11E0B1A44, Traes_4BL_9886073D5, Traes_5BL_555B1EDC3, Traes_6DS_DDBD7E4E12, Traes_2BL_428F2BF75, Traes_5AL_2C5DAF3E2, Traes_2AS_B096B5D19, TRAES3BF061100070CFD_g, Traes_4AS_6C236D93D, Traes_4AL_760AA1408, Traes_1DS_9C12E0E9A1, Traes_7DL_EE216E7CE, Traes_6DS_731D6507E, Traes_5DL_371DD7A39, Traes_2AL_65B19CC73, Traes_1AS_4F0148D96, Traes_1AS_480C99F78, Traes_4DL_CD93AD080, Traes_7DS_D89F89766, Traes_1AL_4DD6B23F4, Traes_2AS_6EA874806, Traes_2AL_50129C224,
Traes_1AL_ECEB852C61, Traes_4AL_FFFE889F0, Traes_4DL_5DFA8F49C, Traes_1DL_29A1022CF, Traes_2DL_C1FAE163C, Traes_5AL_689B42D62, Traes_4BS_0C6E2EE72, Traes_1DS_B84467B9B, TRAES3BF117200070CFD_g, TRAES3BF018300010CFD_g, Traes_1BL_9B5FE2F9C, Traes_5DS_03A1B4A4F, Traes_4BL_C75166A06, Traes_4DL_075CEB82F, Traes_2BL_D2D7B5992, TRAES3BF028200020CFD_g, Traes_1DL_27EAACCC4, Traes_6DS_A535D19F7, Traes_5AL_F4ED544E6, Traes_1AL_2CB1F6DC2, Traes_3B_F6ADC8A29, Traes_1BL_9084A78D6, Traes_1BS_69A676C4C, Traes_6BL_673D7561E, EPlTAEG00000007658,
TRAES3BF101400060CFD_g, Traes_2BL_72B5F389D, Traes_1DS_70CF1EFF9, Traes_5DL_343F3EE59, TRAES3BF116200100CFD_g, Traes_1AL_D436FD4B3, TRAES3BF016900070CFD_g, Traes_1BL_2DA32FE78, Traes_4AS_357A85716, Traes_5BL_60510E4A7, Traes_6AS_D925E1A0E, Traes_2AL_0EBF21412, Traes_4DS_FAC8C81BF, Traes_1AL_BA559DE2A, Traes_7BS_EFEB9CDAE, Traes_6AS_CFE0C9A41, Traes_5BL_78106C798, Traes_5BS_6449E6323, TRAES3BF036800190CFD_g, TRAES3BF118400050CFD_g, TRAES3BF045700060CFD_g, Traes_7DL_C22FC0677, Traes_4DS_52558EEFD, Traes_7BL_9DB6525AE, Traes_5DL_05CC237D9,
Traes_4DL_F5F6C21B0, TRAES3BF077900040CFD_g, Traes_1BS_C857FB4BD, Traes_1BS_580A4FBC1, Traes_1BL_C706AFBC5, Traes_5BL_F33A999E9, Traes_5DS_A6E195EB5, Traes_2DL_39DFBDF0B, Traes_1BS_014C64CC2, Traes_4BL_320232276, Traes_1DS_84F9F239F, Traes_2AS_62A799F35, Traes_4BL_29D288B35, Traes_5DL_8B9E316C1, Traes_2AL_5873E4E3A, Traes_4BL_DA8EB84A0, TRAES3BF146700050CFD_g, Traes_7AL_6BEC325FA, Traes_2BS_0A58CA8ED, Traes_3AS_FA5A3D87A, Traes_4DL_E906840FA, Traes_4BS_90B7D3855, Traes_5DL_C92E862A2, Traes_2AL_520A48E81, Traes_1DL_58267DB18,
Traes_5BL_43BC70A681, Traes_1AS_93F262E7F, Traes_6DL_F9B541E62, Traes_4AL_B9AC4BB962, Traes_4AS_3927F0241, Traes_2DL_3194C3E3B, Traes_6BS_F1AD4BAC6, EPlTAEG00000005087, Traes_5DS_1FCF024CE, Traes_5BL_8E054674B, Traes_2BL_0BE79ED40, Traes_5BL_A14FCABD5, Traes_5DL_753A1DCA0, TRAES3BF052000020CFD_g, Traes_2BL_664AA347A, Traes_4AS_51E722CF4, Traes_7BL_ED5879386, Traes_3B_2B45A100D, Traes_2DL_B18351047, Traes_7DS_817122161, TRAES3BF085600010CFD_g, Traes_7AL_1B1FBCDE4, TRAES3BF007000020CFD_g, Traes_6DS_DDBD7E4E11, TRAES3BF066000100CFD_g,
Traes_2BL_F218041E9, Traes_1AS_8B624F2DA, Traes_4BL_F6A0E1CCB, EPlTAEG00000000559, Traes_5BL_031716E54, Traes_2AS_174193654, Traes_5BS_390C90411, Traes_6DS_CA13407A0, Traes_4BS_5BB78FEB9, Traes_5BL_761A415C4, Traes_2AS_7FD1610A4, Traes_7AS_3C7AFBB17, Traes_2DL_94CBA2264, Traes_5BL_D3C383CF5, Traes_2BS_51AC7B45A, Traes_2BS_310B94123, Traes_6DL_E8A06D3F7, Traes_4AS_6E7C4CDB41, Traes_3AS_E28451D4B, Traes_2BS_9A7AA30FC, TRAES3BF064800100CFD_g, TRAES3BF180700020CFD_g, Traes_7BL_0318DACA4, Traes_6AS_AF9D4B022, Traes_2BS_EE97B0B15,
Traes_5BL_7A5C5CCCB1, Traes_5DS_7070A1561, Traes_5BL_67CCECBB1, Traes_7AS_F627F2ED4, TRAES3BF248400010CFD_g, TRAES3BF270500130CFD_g, Traes_5BS_938D6B791, Traes_5BL_894A998F4, Traes_6DS_A8909D8E0, Traes_5BS_03BBAB2C2, Traes_1BL_7D3BEB0D8, Traes_1AL_3C796C3D3, Traes_4DL_B1EFA8FB3, Traes_4AL_52C5B673D, Traes_6AL_B514E9E20, Traes_4BS_13566D854, Traes_5BL_66FC7FAF1, Traes_4AL_F26BE3ED7, Traes_5BL_FFF5B18E1, Traes_4DS_269E20187, Traes_6DS_05165CAE1, Traes_2BL_638E108B8, Traes_2DS_241343452, Traes_3B_6814689F5, Traes_4BS_48D6F717D,
Traes_1AS_EE6283EB8, Traes_6BL_B7F49284D, Traes_5DL_4FC15BDAB, Traes_5DL_E4168273F, TRAES3BF000900010CFD_g, Traes_2DL_16FEE6F52, Traes_5BL_12BD22902, Traes_1BS_CE1804EB9, Traes_2DL_332FCD6DD, Traes_3AS_D642DE40E, Traes_2AS_6F531FBB5, Traes_7AS_9891C3B5A, TRAES3BF154700030CFD_g, TRAES3BF080500030CFD_g, Traes_2BS_C5CDBD022, Traes_2AS_6DF275227, Traes_7DS_86E0BBC6D, Traes_6DL_6F7AB4147, Traes_2DL_9AD532712, Traes_2DS_2A74B044A, Traes_4BS_8C20E76AA, Traes_2DS_95A2D337C, Traes_2BL_690728F61, TRAES3BF101500010CFD_g, Traes_6DL_2F14F99C2,
Traes_5BL_0E5D3382F, Traes_5BL_EB3A45005, Traes_2AL_2ABB28A56, Traes_2BL_9C5EE9AE7, TRAES3BF086500120CFD_g, TRAES3BF103100030CFD_g, Traes_4AL_E62F45D521, Traes_7AL_46FF52BCC, Traes_5DS_567F56310, Traes_7DL_26A711F5B, Traes_5DS_BE6F6434E, TRAES3BF171700200CFD_g, Traes_3AS_7B3607CB5, Traes_2BL_631F0C8BA, TRAES3BF060700090CFD_g, Traes_4DS_62F0B8C32, Traes_4AL_9C8E398AD2, Traes_6AS_89706D02C, Traes_2AL_45B7B7ED0, Traes_5BL_F24FCFA121, Traes_4BS_71F1DD8F1, Traes_2BL_2946D3CA6, Traes_6DS_78BA48DB9, Traes_1DL_9B61AB2EF, Traes_6BS_8B51C6B9A,
Traes_2BL_9663FAF50, Traes_1BS_5E15FE346, Traes_4BS_0CBFE3380, Traes_2AS_45F4F06FB, Traes_4BL_C84C7B1C7, EPlTAEG00000005572, Traes_2BS_5045C640C, Traes_7DL_62F01AA40, Traes_4AS_52A387868, Traes_2AL_2B44F1C26, Traes_7DL_CB741047A, Traes_5DL_08F2AD003, Traes_7AS_5A696D90A, Traes_4BL_274ADF557, Traes_5BL_116C5CE7C, Traes_4AL_7EFEEF7C9, Traes_1AL_32CCF4E72, Traes_4AS_85A9320F4, Traes_1BS_0F6319D01, Traes_1BL_16190D7C2, Traes_5BL_B5664D3E9, Traes_2BL_F94930AFD, Traes_1AL_3B838C090, Traes_2AL_A8932D45C, Traes_1BL_E623C0FF71,
Traes_2BS_1BA4D61A5, Traes_2BL_B4598D576, Traes_2AS_DA35FD595, Traes_6DS_6B874EB85, Traes_5DL_56BDB0133, TRAES3BF033900020CFD_g, Traes_4DS_ECCE402A8, Traes_2DL_5D9F57D2F, Traes_4AL_85A871356, Traes_5BL_B2EFA5F4A, Traes_6DL_9C29DEC89, Traes_2DL_9A5A4BC64, Traes_7BL_9032EFE86, Traes_2DS_AECCE3235, Traes_1DL_D3A67D587, Traes_2DL_89AC9E335, Traes_4AL_7C6CAB5FF, Traes_1DL_FB0D5284C, Traes_5BL_60FC12DA6, Traes_4AL_4FC95187D, Traes_4DS_EB3F07DB7, Traes_5DS_CA1B6C93A, Traes_1BL_2DD49933B, Traes_2BS_B81B9AF3B, Traes_5BL_8CB7AC704,
TRAES3BF057900120CFD_g, Traes_5BL_80841D5CB, TRAES3BF044200030CFD_g, Traes_4BS_CF5BA0988, Traes_6DL_3AAAA4C04, Traes_2BL_F043C0EE4, Traes_4AL_6A62C7E16, Traes_6DL_A051926FC, Traes_5BL_B5FEA5AD6, Traes_3DS_C1634A257, TRAES3BF002300130CFD_g, Traes_7DL_E96EC4CA8, Traes_2DL_2CB7076C3, TRAES3BF113100010CFD_NCG, Traes_5DL_C83823AE6, Traes_3AL_9321D26CA, Traes_4AL_51F69C27C, Traes_2BL_C24B5833B, Traes_2AS_6A8726CC5, Traes_6AS_72FE2B9F4, TRAES3BF061700040CFD_g, TRAES3BF142500030CFD_g, Traes_7BL_537AD0B0C, EPlTAEG00000000509, Traes_2BS_F59B9FA20,
Traes_6DL_38B41C198, Traes_5DS_F8172A424, Traes_1DL_E1B20770D, Traes_6BS_C1F6EE7F5, Traes_4BL_57623F302, Traes_6BS_733A3D6A2, TRAES3BF074800080CFD_g, Traes_2AS_C7813CD47, Traes_7BS_3077BDBE5, Traes_4BL_4960EB1CC, Traes_7AL_E71884754, Traes_1AS_01578AA9D, Traes_5BS_4AEB33C26, Traes_4BS_49FA235131, Traes_4AL_7D7B8544E, Traes_4AS_D55CA849B, Traes_6AL_F88D04A4D, Traes_2BL_577534D2D, Traes_3B_C428D9DEC, TRAES3BF082100120CFD_g, Traes_6AL_41C57BD86, Traes_1BS_8B72DE72D, Traes_2BS_CA02DC5B2, Traes_7AL_92254B0D2, Traes_4AL_A8F6DFDF9,
Traes_7DL_42BBAEBA5, Traes_4BS_A2EE12A55, TRAES3BF063600190CFD_g, Traes_2AL_0A21FB42C, Traes_2AL_2CCCF0FE5, Traes_1DL_4E7340D9B, Traes_2DL_A58EFFDFD, Traes_1BS_3F40BDD15, Traes_5DL_7EB618F07, Traes_2BL_27FB0A099, Traes_2BL_07A7E8861, Traes_6AS_CC5E41F10, TRAES3BF043500040CFD_TG, Traes_2BS_88286B258, Traes_7DS_D01D2D541, Traes_2BL_3DDB1826B, TRAES3BF008800060CFD_g, Traes_6BL_138A992CC, Traes_2BL_9E09E136C, Traes_7AS_98A923E4D, Traes_4AS_928691B39, Traes_2DS_AFE5727A7, TRAES3BF047300020CFD_g, Traes_4AL_C6DDF9820, Traes_2DL_599602395,
TRAES3BF016200050CFD_g, EPlTAEG00000004966, TRAES3BF122000030CFD_g, Traes_1AL_C234E74C5, Traes_5DL_5C1B64624, Traes_5BL_D87CA8EAF, Traes_7DL_9869EC198, Traes_4DL_B505BF73B, Traes_2AL_7FCA97D1B, Traes_4BL_F42F809FF, Traes_1BL_A3041F1651, Traes_4DS_F05A05733, Traes_1DL_48FDD0962, Traes_4BS_E175EFCE9, Traes_7DL_B9EE7632E, Traes_4AL_73F118146, Traes_2AS_486F63CD2, Traes_2AL_C81AD8F5E, EPlTAEG00000000516, TRAES3BF275000020CFD_g, Traes_2BS_9DB68FC47, Traes_7AS_8B50EA9F8, Traes_7AL_480083BC2, TRAES3BF083200070CFD_g, Traes_2BL_ADA4918F5,
TRAES3BF070900140CFD_g, Traes_1BS_76843A34A, Traes_4BL_647B5514C, Traes_1AS_8912BD052, TRAES3BF104700020CFD_g, Traes_6DL_083C68788, Traes_1BS_1487CE9A5, EPlTAEG00000007230, Traes_4BL_719E8771D, Traes_6AS_4BFFE9576, Traes_3B_8FEC1BE87, TRAES3BF012500060CFD_g, Traes_3AS_C7CA135E1, Traes_2BS_CCB419D5B, Traes_4BL_B288394D4, Traes_4BL_19891B81D1, Traes_2BS_FD347E716, Traes_4BL_29D5AAF91, TRAES3BF060400060CFD_g, Traes_6DL_A07B1D02E, Traes_5DL_B4E921F2C, Traes_2BS_757213F07, Traes_6DS_86273F96F, EPlTAEG00000007407, TRAES3BF067800240CFD_g,
TRAES3BF039600090CFD_g, Traes_4BL_1C26E7509, Traes_4DL_96D532239, TRAES3BF270400010CFD_g, Traes_4AL_0174250EB, Traes_6DL_AC060BD8E, Traes_4BL_6D4C892E4, Traes_2BL_525426474, Traes_5AS_3184764DE, Traes_1BS_B58657408, Traes_1BL_241A3B9EF, Traes_1DL_42AF2107B, Traes_5BL_7FCBE0786, Traes_7AL_C59F5E3BD, Traes_2DS_01A6FDB161, TRAES3BF045600080CFD_g, Traes_5BL_903FF6CF5, Traes_6DS_DEF2E0AA7, TRAES3BF060000140CFD_g, Traes_1DS_549FC6E56, Traes_7DL_D87EE523A, TRAES3BF021900080CFD_g, EPlTAEG00000000613, Traes_3AL_700D19491, TRAES3BF081300050CFD_g,
Traes_1DS_C3F67FDFB, Traes_4DS_36751E868, Traes_2BL_45CCC1F8B, Traes_6BL_2103D4D26, Traes_1BL_4810FD75F, Traes_5DL_BB61F5EC0, Traes_2BL_6A9EBA685, Traes_6AL_E3872D907, Traes_1AL_A461E3631, TRAES3BF039900010CFD_g, Traes_1AL_FB8604997, Traes_1DL_97426F3D9, TRAES3BF044500040CFD_g, Traes_7DL_6BD95FEAB, TRAES3BF053000010CFD_g, TRAES3BF021100010CFD_g, Traes_1AS_4083328301, Traes_5DS_6CD14BA43, TRAES3BF096900170CFD_g, Traes_5AS_9F681D8F1, Traes_2BL_35FA38482, TRAES3BF091400140CFD_g, Traes_5BL_0CF5FF44D, TRAES3BF024100150CFD_g, TRAES3BF035900040CFD_g,
Traes_4BL_D86C06089, Traes_5AL_D24A24C13, Traes_1DL_5E046EFA0, Traes_4BL_810660334, Traes_2DL_E5836C740, Traes_2BS_65C9C0F08, Traes_5BS_7F2839FD4, Traes_6DL_8AFCDA0CB, TRAES3BF057400020CFD_g, TRAES3BF089000150CFD_g, Traes_5BS_504C07654, Traes_1BS_1773DE515, Traes_6BS_837B607E0, Traes_6AL_2C03082B3, Traes_2DL_24AC7EC8A, TRAES3BF086800060CFD_g, Traes_7AS_1A0461728, Traes_5BS_F5CC380DC1, Traes_1AL_AAEADD664, Traes_2AL_8EC530273, Traes_5BS_B7F04C1A5, Traes_2BS_04BA95639, TRAES3BF024400010CFD_g, Traes_2BL_809338986, Traes_1AS_6856B29BB,
Traes_7AS_1D042A799, Traes_4AL_B0A4318F5, Traes_2AS_CA08B5437, TRAES3BF128500020CFD_g, TRAES3BF034700070CFD_g, Traes_6AS_0520AAF4F, Traes_7DL_DA1DEADFB, TRAES3BF114600210CFD_g, Traes_2BL_3C908C258, Traes_1AL_EF032381B, Traes_1BS_22E6BB03A, Traes_1AS_230E578D4, Traes_3AS_6D6ECD59F1, Traes_1DS_A0CB8AE12, Traes_4AL_B174DBADB, Traes_2DS_1D89E0C7E, Traes_6BS_59D647C2C, Traes_2BL_B1B2125A0, Traes_4BS_1729D563E, Traes_4DL_8A6725E7B, Traes_2BL_EE8B400EE, Traes_7BS_F3F4F9276, Traes_5BL_CFCBFDA99, Traes_2BL_A88B1101E, Traes_5DL_9380AD9CE,
Traes_4AL_66CEF3E24, Traes_5AL_C6539F937, Traes_2DS_995B0FEBB, Traes_2BS_01B85B617, Traes_6AL_0D0674B4C, Traes_3AL_03EB2E1F0, Traes_7BL_93129C007, Traes_7AS_C6174EDE0, Traes_4BL_701AFFB1C, Traes_1DL_563E64A4E, Traes_5BL_EEB05697F, Traes_5AS_A977349961, Traes_6DS_BB1658EE2, Traes_6DL_DF6A51F6A, Traes_2DS_866B946B5, TRAES3BF035400070CFD_g, TRAES3BF160000020CFD_g, Traes_2AL_E2EB5EF03, Traes_4BL_C1C42A8B6, Traes_7DS_1C05D9D5D, Traes_1AL_F7D3D18D3, TRAES3BF072400100CFD_g, Traes_2BL_DDE4916E6, TRAES3BF089300070CFD_g, EPlTAEG00000008367,
Traes_5BL_D6AED3D85, Traes_1BL_0F3EC32CD, Traes_7AS_F93491C0E, Traes_5DL_BCEFD69DA, Traes_6AS_CE8BAAE7A, TRAES3BF182900010CFD_g, Traes_4DL_996028E97, Traes_5DL_7222DCC39, Traes_6AS_78353A44F, Traes_6DL_2CA635009, Traes_1DS_4C5192C92, Traes_7DL_E250F49DB1, Traes_1BS_3478EC7C9, Traes_5BL_528868B3A, Traes_2AL_83D0D0C3F, Traes_5DL_6F9693CD8, Traes_5BL_4259BD42C, Traes_6BL_B50C7AC10, Traes_5DL_95E144096, Traes_3B_93C96F07F, Traes_7AL_E375196AC, TRAES3BF276900010CFD_g, Traes_6DS_60FD782AC, Traes_1BL_62638D67D, Traes_5BL_DCE4C52BA,
Traes_2DS_4E48D1A97, Traes_1BL_0B7D73020, Traes_7DS_2012C0A3C1, TRAES3BF040600050CFD_g, Traes_6AS_F7D7B9DAF2, Traes_6AL_A24712FA1, TRAES3BF032000170CFD_g, Traes_5DS_89806C25D, Traes_1DS_92A7B09F2, Traes_1DS_61C0CC739, Traes_6DS_2F56AA4F3, Traes_5BL_14259A602, Traes_1BL_99E887552, Traes_7BL_DD8F7FB3D, TRAES3BF012600100CFD_g, Traes_4DL_C12D27BA2, Traes_4BS_C94D97F08, TRAES3BF043700020CFD_g, Traes_2AL_B45245746, Traes_4DS_2706FACC1, Traes_5AS_7571033CD, Traes_3DS_375F1B175, Traes_1DS_470DA9B46, Traes_6AL_829005252, Traes_5DL_586F8637A,
Traes_5BL_A8C4D9A81, Traes_4BS_9F5613FBB, Traes_5DL_7D08D5465, Traes_2DL_393978C30, Traes_5DL_F82C757A9, Traes_5BS_C54AC2C82, Traes_6BL_9DCC694A4, Traes_5BL_72BE1350E, Traes_4DL_E5466CF4D, Traes_7DL_D0318AEC6, Traes_4AL_1E66EF4F7, Traes_6DL_DCEDB9A49, Traes_3B_FB10B725B, Traes_5BL_F194010C6, Traes_4AL_00E0A8E92, Traes_2DL_231E42299, Traes_4BS_6D9FC4E57, TRAES3BF089300140CFD_g, Traes_4BL_7C94AFC28, TRAES3BF025400010CFD_g, Traes_5DL_1170F57B2, TRAES3BF264600040CFD_g, Traes_4BL_DA7D30615, TRAES3BF053500140CFD_g, Traes_2BS_F4DF1DB26,
TRAES3BF031200040CFD_g, Traes_1AS_2DB38A942, Traes_5DL_85A7A16F4, Traes_6AL_FC025F73D, Traes_2BS_0BE76CC39, TRAES3BF172200130CFD_g, Traes_3DS_4F10C95FB, Traes_4BS_C81FF7679, Traes_5BL_1F38B9D05, TRAES3BF091100140CFD_g, Traes_5DL_743B870D9, Traes_2AL_8A3D5BDD3, Traes_1DL_43133D37D, Traes_3AS_FE3B3E73D, Traes_4AL_A31FAA0D8, Traes_2BS_B57DDC1DF, Traes_5BL_2136D403E, Traes_7DL_48DC7A61A, Traes_7DL_ECF3548C6, Traes_4BL_03EF0DD06, Traes_1DS_FAF77B2EC, TRAES3BF033800090CFD_g, Traes_4BL_1BE7F5B91, Traes_5AS_7136914F8, Traes_5AL_E2A8A750D,
Traes_5DL_07DC060D1, Traes_2DL_03C813801, Traes_3AS_3ED4EC680, Traes_2DL_180819E70, Traes_2DL_8ABC5346E, Traes_2AL_0293964FF, Traes_2BS_45CD5B99E, Traes_6DS_2DCB2162F, EPlTAEG00000002512, Traes_7DL_2058A21B2, Traes_4AS_9B8749CEB, Traes_2BL_9796D51EE, EPlTAEG00000004496, EPlTAEG00000007801, Traes_6AS_C5C7F5158, Traes_1AS_B1DE9E844, Traes_6DL_CE24C9379, Traes_2DS_A8EFEFC07, Traes_5BL_4435914D0, Traes_2BL_E592F41F5, Traes_6AL_DAE7F7228, Traes_7DL_CDAF10F3C, Traes_5DS_1BE0927E1, Traes_2BS_44D3D69D5, Traes_1DS_989E741CF,
Traes_2BL_DEDF6F43D, Traes_2BL_9013488F3, Traes_4BS_83AF90FC5, Traes_6AS_DDB21D69F, Traes_2BL_A94143EB8, Traes_1BL_7723BF17C, Traes_7AL_C30BEC9CE, Traes_1DL_2997D073B, Traes_5BS_334BD1549, TRAES3BF043600020CFD_g, Traes_1AL_7041CB930, Traes_5BL_BC56C7E17, Traes_6DL_7960654CF, Traes_2DL_41F54E049, Traes_1DS_85391E592, Traes_4DL_7A27613A1, Traes_6AL_BD395873C, Traes_2BL_FE12999C6, TRAES3BF118700030CFD_g, Traes_4DS_98C24B3D0, Traes_2DL_E10FBC488, Traes_5DL_05524E43E, Traes_5DL_7708E893A, Traes_5BL_3DB4642B2, Traes_7BS_23C12D407,
Traes_4BS_35172DDC1, TRAES3BF079700070CFD_g, TRAES3BF029000010CFD_g, Traes_5DL_46E0398AC, Traes_4DS_C1958A109, TRAES3BF275000040CFD_g, Traes_4DS_4466EB786, Traes_2BS_023A3B1E5, TRAES3BF087100050CFD_g, Traes_6DS_422644406, Traes_5BS_D8F4C91E8, Traes_4BL_52E0F4F0C, Traes_2AL_9389AA77E, Traes_2DL_4685D4E18, Traes_1AS_DD8034E7C, Traes_5DL_3468793AD, Traes_4AL_66D3F8329, Traes_5DL_7029D827B, Traes_6DS_EAB8901AD, TRAES3BF137200040CFD_g, Traes_5BL_0B4FFE3B5, Traes_6AS_B728FCCE3, Traes_7AL_F9A606201, Traes_2AS_56D4809C5, Traes_6AS_E400C68F4,
Traes_2DS_97BDB0BA7, Traes_3AL_C9606FE83, Traes_5AL_77C804E47, TRAES3BF031800010CFD_g, TRAES3BF044200280CFD_g, Traes_2DL_53A05E1A8, Traes_4DL_79F023AA6, Traes_1DL_60A2BA96E, Traes_2AL_B9B2C241E, Traes_2BL_FCF452681, Traes_2DS_955CDEB0B, Traes_2BS_CAC4AE324, Traes_2AL_E25E6DC7F, Traes_5DL_76071BE38, Traes_2AL_48F28B0B6, Traes_5BL_53D9B9762, Traes_4DS_786E68ED4, Traes_4BL_5A9E8170F, Traes_7BS_6A74B7E2B, Traes_4AL_74BBB755F, Traes_6DL_362A0041F, Traes_1BL_FECB07010, Traes_6BS_BCA480A74, Traes_2BS_2CA9DB5DE, Traes_7AL_3DBF64372,
TRAES3BF096800110CFD_g, Traes_3AS_76B13B518, Traes_2BS_62FA8BE26, TRAES3BF072500040CFD_g, Traes_7DL_6DAC225CF, Traes_2DS_8A6C4EC25, Traes_4BS_1AFBFA03C, Traes_6AS_E06AB7E22, Traes_1BL_4C0C7CA0A, Traes_4AL_4E6C408DC, TRAES3BF068600060CFD_g, Traes_6DL_F0D7EBA2D, Traes_2BS_075F12813, Traes_3DS_8E2352BC11, TRAES3BF111700120CFD_g, Traes_6DL_D71D8EDE8, Traes_1AS_0A0B15F17, Traes_6DS_9789F4EBF, Traes_5BL_C58BCD39C, Traes_4AL_9E07A9119, Traes_6AS_82FC3A809, Traes_4BS_D2841A74E, Traes_2BS_3E1110827, Traes_4AL_7B803A3D1, Traes_2DS_F9FDF987E

Regulon: Traes_2BS_B1A73C7A8 targets
